Flagellar assembly - Floricoccus penangensis
KEGG pathway fpen02040
Organism: Floricoccus penangensis (Prokaryotes > Bacteria > Bacilli > Floricoccus)
The steps and any description are KEGG's general ones. This genome's genes are matched to them by orthology.
Class: Cellular Processes > Cell motility

[Genes]
* KIW23_03950: transporter substrate-binding domain-containing protein [K02424]
* KIW23_08775: transporter substrate-binding domain-containing protein [K02424]
* rpoD (KIW23_06495): RNA polymerase sigma factor RpoD [K03086]

[Related pathways]
* Bacterial secretion system
